Regulon: LOC106333008 targets
Species: Brassica oleracea
Database: PlantRegMap
Product: transcription factor GAMYB-like
Method: promoter motif matches that lie in conserved elements or pass the FunTFBS conservation filter

Targets with a functional binding site (FunTFBS) (162):
LOC106292357 LOC106292476 LOC106292574 LOC106292725 LOC106292742 LOC106292857 LOC106293038 LOC106293249 LOC106293279 LOC106293512 LOC106293753 LOC106294491 LOC106294763 LOC106294914 LOC106295089 LOC106296071 LOC106297038 LOC106297339 LOC106298022 LOC106298289 LOC106298482 LOC106298751 LOC106298906 LOC106299687 LOC106299814
LOC106300149 LOC106300224 LOC106300348 LOC106300515 LOC106300560 LOC106300623 LOC106300652 LOC106300798 LOC106300850 LOC106301237 LOC106302258 LOC106302595 LOC106303264 LOC106303721 LOC106305216 LOC106305479 LOC106305860 LOC106306368 LOC106306985 LOC106307002 LOC106307999 LOC106308116 LOC106308180 LOC106308202 LOC106308499
LOC106309240 LOC106309482 LOC106309580 LOC106309667 LOC106309669 LOC106309792 LOC106309854 LOC106311474 LOC106311884 LOC106311885 LOC106312576 LOC106312676 LOC106312702 LOC106312958 LOC106313066 LOC106313081 LOC106313494 LOC106313898 LOC106314046 LOC106314072 LOC106315501 LOC106315834 LOC106315850 LOC106316379 LOC106316454
LOC106316523 LOC106316996 LOC106317647 LOC106317727 LOC106318217 LOC106318308 LOC106318431 LOC106319207 LOC106319213 LOC106319240 LOC106319318 LOC106319319 LOC106319487 LOC106319488 LOC106319588 LOC106319895 LOC106320292 LOC106320585 LOC106320768 LOC106320801 LOC106322794 LOC106323060 LOC106323479 LOC106323930 LOC106324336
LOC106324430 LOC106324667 LOC106324739 LOC106324870 LOC106326731 LOC106326856 LOC106326869 LOC106326874 LOC106326916 LOC106327015 LOC106327054 LOC106327137 LOC106327257 LOC106327587 LOC106327723 LOC106327804 LOC106327869 LOC106327897 LOC106328466 LOC106328481 LOC106328645 LOC106328871 LOC106329150 LOC106329269 LOC106329459
LOC106330159 LOC106331385 LOC106331568 LOC106331611 LOC106331736 LOC106332472 LOC106332610 LOC106332999 LOC106333133 LOC106334548 LOC106335409 LOC106335671 LOC106335811 LOC106335843 LOC106335889 LOC106335945 LOC106336410 LOC106337385 LOC106337484 LOC106337990 LOC106339300 LOC106339774 LOC106340637 LOC106340778 LOC106341068
LOC106341563 LOC106341769 LOC106341770 LOC106341967 LOC106341973 LOC106342466 LOC106342519 LOC106342636 LOC106342910 LOC106343661 LOC106343727 LOC106343924

Targets with a motif in a conserved element (294):
LOC106305394, LOC106312708, LOC106329576, LOC106313108, LOC106300621, LOC106320588, LOC106325644, LOC106329216, LOC106317906, LOC106316015, LOC106312783, LOC106313461, LOC106306171, LOC106327490, LOC106301626, LOC106322560, LOC106307578, LOC106312559, LOC106296122, LOC106343459, LOC106294739, LOC106311873, LOC106300446, LOC106301082, LOC106337174,
LOC106339466, LOC106337236, LOC106300275, LOC106335884, LOC106327960, LOC106319580, LOC106323936, LOC106319315, LOC106332304, LOC106334629, LOC106320090, LOC106311724, LOC106313573, LOC106302708, LOC106306968, LOC106300510, LOC106304267, LOC106341951, LOC106321166, LOC106293070, LOC106320216, LOC106305505, LOC106312782, LOC106294009, LOC106297702,
LOC106309581, LOC106335522, LOC106299043, LOC106336686, LOC106334476, LOC106335688, LOC106336306, LOC106335719, LOC106343624, LOC106328126, LOC106335314, LOC106311717, LOC106294228, LOC106316505, LOC106340982, LOC106333437, LOC106309331, LOC106308492, LOC106332986, LOC106332193, LOC106332045, LOC106336865, LOC106337350, LOC106312722, LOC106306155,
LOC106340256, LOC106306474, LOC106318759, LOC106332294, LOC106313653, TRNAY-GUA, LOC106327379, LOC106304671, LOC106300591, LOC106304296, LOC106309134, LOC106307794, LOC106293877, LOC106307025, LOC106315974, LOC106313412, LOC106312990, LOC106300730, LOC106331935, LOC106339757, LOC106306347, LOC106322392, LOC106325674, LOC106318781, LOC106305407,
LOC106319666, LOC106302101, LOC106306596, LOC106293820, LOC106322902, LOC106302435, LOC106342103, LOC106313605, LOC106316669, LOC106344441, LOC106335259, LOC106341721, LOC106312719, LOC106342266, LOC106311906, LOC106337594, LOC106336518, LOC106331987, LOC106331511, LOC106334626, LOC106336666, LOC106313434, LOC106295456, LOC106324380, LOC106309780,
LOC106312283, LOC106323236, LOC106325292, LOC106327041, LOC106304932, LOC106311134, LOC106327537, LOC106341501, LOC106327820, LOC106332260, LOC106329247, LOC106318284, LOC106328941, LOC106294816, LOC106294234, LOC106299046, LOC106318309, LOC106299251, LOC106326693, LOC106307663, LOC106317054, LOC106327240, LOC106326854, LOC106324831, LOC106299445,
LOC106314995, LOC106336070, LOC106336444, LOC106313446, LOC106311709, LOC106296599, LOC106331491, LOC106340470, LOC106300227, LOC106313184, LOC106329220, LOC106296854, LOC106298369, LOC106317829, LOC106306047, LOC106317995, LOC106336441, LOC106309825, LOC106339921, LOC106342093, LOC106314133, LOC106328784, LOC106335683, LOC106308253, LOC106303662,
LOC106304909, LOC106343781, LOC106318720, LOC106299376, LOC106333918, LOC106306979, LOC106328177, LOC106294229, LOC106336247, LOC106305866, LOC106343367, LOC106324174, LOC106305779, LOC106322847, LOC106322432, LOC106313958, LOC106306064, LOC106309597, LOC106324903, LOC106302564, LOC106339575, LOC106325778, LOC106318918, LOC106336778, LOC106310939,
LOC106315935, LOC106319032, LOC106327052, LOC106327816, LOC106307739, LOC106336647, LOC106343633, LOC106293345, LOC106310352, LOC106309473, LOC106307847, LOC106328789, LOC106313008, LOC106323875, LOC106338683, LOC106295073, LOC106312476, LOC106316488, LOC106299790, LOC106311447, LOC106334187, LOC106338867, LOC106329090, LOC106339275, LOC106343634,
LOC106324369, LOC106296234, LOC106320158, LOC106324785, LOC106293509, LOC106329556, LOC106344057, LOC106316812, LOC106326064, LOC106327509, LOC106306065, LOC106295733, LOC106323112, LOC106311205, LOC106344837, LOC106331387, LOC106316042, LOC106306856, LOC106337124, LOC106316330, LOC106303110, LOC106310576, LOC106335702, LOC106313487, LOC106327861,
LOC106315549, LOC106332070, LOC106340238, LOC106335172, LOC106336218, LOC106322622, LOC106313934, LOC106313529, LOC106334390, LOC106324781, TRNAA-AGC, LOC106308447, LOC106328978, LOC106330217, LOC106328818, LOC106342023, LOC106327494, LOC106317425, LOC106295142, LOC106309660, LOC106311994, LOC106310994, LOC106310989, LOC106294130, LOC106317510,
LOC106341861, LOC106313910, LOC106296069, LOC106323836, LOC106303272, LOC106303994, LOC106295182, LOC106328726, LOC106341270, LOC106300359, LOC106327176, LOC106308903, LOC106301884, LOC106324347, LOC106301386, LOC106301517, LOC106307862, LOC106329738, LOC106328485
